Organism: Solemya velum gill symbiont. Proteins placed by automatic annotation (unreviewed entries).

Sub-pathway: 2-oxobutanoate from L-threonine
Step 1 of 1: threonine ammonia-lyase (EC 4.3.1.19). Genes: ilvA (JV46_12220, A0A0B0HF95)
  L-threonine = 2-oxobutanoate + NH4(+) [RHEA:22108]

Sub-pathway: L-isoleucine from 2-oxobutanoate
Step 1 of 4: acetolactate synthase (EC 2.2.1.6). Genes: JV46_05750 (A0A0B0H7U7), JV46_05740 (A0A0B0HBC8)
  2 pyruvate + H(+) = (2S)-2-acetolactate + CO2 [RHEA:25249]
Step 2 of 4: ketol-acid reductoisomerase (NADP(+)) (EC 1.1.1.86); ketol-acid reductoisomerase [NAD(P)(+)] (EC 1.1.1.383). Genes: ilvC (JV46_05730, A0A0B0H4P7)
  (2R)-2,3-dihydroxy-3-methylbutanoate + NADP(+) = (2S)-2-acetolactate + NADPH + H(+) [RHEA:22068]
  (2R,3R)-2,3-dihydroxy-3-methylpentanoate + NADP(+) = (S)-2-ethyl-2-hydroxy-3-oxobutanoate + NADPH + H(+) [RHEA:13493]
Step 3 of 4: dihydroxy-acid dehydratase (EC 4.2.1.9). Genes: ilvD (JV46_06340, A0A0B0H512)
  (2R,3R)-2,3-dihydroxy-3-methylpentanoate = (S)-3-methyl-2-oxopentanoate + H2O [RHEA:27694]
  (2R)-2,3-dihydroxy-3-methylbutanoate = 3-methyl-2-oxobutanoate + H2O [RHEA:24809]
Step 4 of 4: branched-chain-amino-acid transaminase (EC 2.6.1.42). Genes: ilvE (JV46_23100, A0A0B0HDE2)
  L-leucine + 2-oxoglutarate = 4-methyl-2-oxopentanoate + L-glutamate [RHEA:18321]
  L-isoleucine + 2-oxoglutarate = (S)-3-methyl-2-oxopentanoate + L-glutamate [RHEA:24801]
  L-valine + 2-oxoglutarate = 3-methyl-2-oxobutanoate + L-glutamate [RHEA:24813]

Pathway: L-isoleucine biosynthesis (amino-acid biosynthesis) in Solemya velum gill symbiont.
